Biotin biosynthesis in Caulobacter endophyticus

Class: Cofactor biosynthesis. Proteins placed by automatic annotation (unreviewed entries).

Sub-pathway: 7,8-diaminononanoate from 8-amino-7-oxononanoate (SAM route)
Step 1 of 1: adenosylmethionine--8-amino-7-oxononanoate transaminase (EC 2.6.1.62). Genes: bioA (DDF67_04060, A0A2T9KBF7)
  (8S)-8-amino-7-oxononanoate + S-adenosyl-L-methionine = S-adenosyl-4-methylsulfanyl-2-oxobutanoate + (7R,8S)-7,8-diammoniononanoate [RHEA:16861]

Sub-pathway: biotin from 7,8-diaminononanoate
Step 1 of 2: dethiobiotin synthase (EC 6.3.3.3). Genes: bioD (DDF67_04050, A0A2T9KBA9)
  (7R,8S)-7,8-diammoniononanoate + CO2 + ATP = (4R,5S)-dethiobiotin + ADP + phosphate + 3 H(+) [RHEA:15805]
Step 2 of 2: biotin synthase (EC 2.8.1.6). Genes: bioB (DDF67_19195, A0A2T9JLV3)
  (4R,5S)-dethiobiotin + (sulfur carrier)-SH + 2 reduced [2Fe-2S]-[ferredoxin] + 2 S-adenosyl-L-methionine = (sulfur carrier)-H + biotin + 2 5'-deoxyadenosine + 2 L-methionine + 2 oxidized [2Fe-2S]-[ferredoxin] [RHEA:22060]

Not placed at a step:
Member: 8-amino-7-oxononanoate synthase (EC 2.3.1.47). Genes: bioF (DDF67_04055, A0A2T9KB26)
  6-carboxyhexanoyl-[ACP] + L-alanine + H(+) = (8S)-8-amino-7-oxononanoate + holo-[ACP] + CO2 [RHEA:42288]
